Pathway: Pentose phosphate pathway - Aliarcobacter faecis
KEGG pathway afc00030
Organism: Aliarcobacter faecis (Prokaryotes > Bacteria > Campylobacterota > Aliarcobacter)
The steps and any description are KEGG's general ones. This genome's genes are matched to them by orthology.
Class: Metabolism > Carbohydrate metabolism

[Pentose phosphate pathway, non-oxidative phase, fructose-6P => ribose-5P (module M00007, complete in this genome)]
(1) D-Fructose 6-phosphate + D-Glyceraldehyde 3-phosphate <=> D-Erythrose 4-phosphate + D-Xylulose 5-phosphate (R01067, EC 2.2.1.1). Catalysed by transketolase: tkt (AFAEC_2070).
(2) D-Erythrose 4-phosphate + D-Fructose 6-phosphate <=> Sedoheptulose 7-phosphate + D-Glyceraldehyde 3-phosphate. Sedoheptulose 7-phosphate + D-Glyceraldehyde 3-phosphate <=> D-Erythrose 4-phosphate + D-Fructose 6-phosphate (R08575, EC 2.2.1.2). Catalysed by transaldolase: tal (AFAEC_2047).
(3) Sedoheptulose 7-phosphate + D-Glyceraldehyde 3-phosphate <=> D-Ribose 5-phosphate + D-Xylulose 5-phosphate (R01641, EC 2.2.1.1). Catalysed by transketolase: tkt.
(4) D-Xylulose 5-phosphate <=> D-Ribulose 5-phosphate. D-Ribulose 5-phosphate <=> D-Xylulose 5-phosphate (R01529, EC 5.1.3.1). Catalysed by ribulose-phosphate 3-epimerase: rpe (AFAEC_0996).
(5) D-Ribulose 5-phosphate <=> D-Ribose 5-phosphate. D-Ribose 5-phosphate <=> D-Ribulose 5-phosphate (R01056, EC 5.3.1.6). Catalysed by ribose 5-phosphate isomerase B: rpiB (AFAEC_1580).

[Pentose phosphate pathway (Pentose phosphate cycle) (module M00004, partly present)]
(1) beta-D-Glucose 6-phosphate => D-Glucono-1,5-lactone 6-phosphate. Reaction R02736 or R10907. No gene is listed for this step.
(2) D-Glucono-1,5-lactone 6-phosphate => 6-Phospho-D-gluconate. Reaction R02035. No gene is listed for this step.
(3) 6-Phospho-D-gluconate => D-Ribulose 5-phosphate. Reaction R01528 or R10221. No gene is listed for this step.
(4) D-Ribulose 5-phosphate <=> D-Xylulose 5-phosphate. Reaction R01529 (rpe), as in step 4 of module M00007.
(5) From the product of step 3: D-Ribulose 5-phosphate <=> D-Ribose 5-phosphate. Reaction R01056 (rpiB), as in step 5 of module M00007.
(6) D-Ribose 5-phosphate + D-Xylulose 5-phosphate <=> Sedoheptulose 7-phosphate + D-Glyceraldehyde 3-phosphate. Reaction R01641 (tkt), as in step 3 of module M00007.
(7) Sedoheptulose 7-phosphate + D-Glyceraldehyde 3-phosphate <=> D-Erythrose 4-phosphate + D-Fructose 6-phosphate. Reaction R08575 (tal), as in step 2 of module M00007.
(8) D-Erythrose 4-phosphate + D-Xylulose 5-phosphate <=> D-Fructose 6-phosphate + D-Glyceraldehyde 3-phosphate. Reaction R01067 (tkt), as in step 1 of module M00007.
(9) D-Fructose 6-phosphate <=> alpha-D-Glucose 6-phosphate. alpha-D-Glucose 6-phosphate <=> D-Fructose 6-phosphate (R13199, EC 5.3.1.9). Catalysed by glucose-6-phosphate isomerase: pgi (AFAEC_1152).
(10) alpha-D-Glucose 6-phosphate <=> beta-D-Glucose 6-phosphate (R02739, EC 5.3.1.9). Catalysed by glucose-6-phosphate isomerase: pgi.

[Further reactions]
- D-Fructose 1,6-bisphosphate <=> D-Glyceraldehyde 3-phosphate. D-Fructose 1,6-bisphosphate <=> Glycerone phosphate + D-Glyceraldehyde 3-phosphate (R01068, EC 4.1.2.13). Catalysed by fructose-bisphosphate aldolase, class II: fbaA (AFAEC_1862).
- D-Ribose 5-phosphate <=> 5-Phospho-alpha-D-ribose 1-diphosphate. ATP + D-Ribose 5-phosphate <=> AMP + 5-Phospho-alpha-D-ribose 1-diphosphate (R01049, EC 2.7.6.1). Catalysed by ribose-phosphate pyrophosphokinase: prs (AFAEC_0636).
- D-Fructose 1,6-bisphosphate => D-Fructose 6-phosphate. D-Fructose 1,6-bisphosphate + H2O <=> D-Fructose 6-phosphate + Orthophosphate (R00762, EC 3.1.3.11). Catalysed by fructose-1,6-bisphosphatase I: fbp (AFAEC_1196).
- alpha-D-Glucose 6-phosphate <=> beta-D-Fructose 6-phosphate (R02740, EC 5.3.1.9). Catalysed by glucose-6-phosphate isomerase: pgi.
- alpha-D-Ribose 1-phosphate <=> D-Ribose 5-phosphate (R01057, EC 5.4.2.2). Catalysed by phosphomannomutase / phosphoglucomutase: AFAEC_1150.

[Modules complete in this genome]
- PRPP biosynthesis, ribose-5P => PRPP (M00005)
- Pentose phosphate pathway, non-oxidative phase, fructose-6P => ribose-5P (M00007)
